Organism: Winogradskyella jejuensis. Proteins placed by automatic annotation (unreviewed entries).

Member: ribonucleoside-diphosphate reductase (EC 1.17.4.1). Genes: SAMN05444148_1252 (A0A1M5NMY7)
  a 2'-deoxyribonucleoside 5'-diphosphate + [thioredoxin]-disulfide + H2O = a ribonucleoside 5'-diphosphate + [thioredoxin]-dithiol [RHEA:23252]
Other members. Genes: SAMN05444148_1251 (A0A1M5NMU9)

Pathway: DNA replication (genetic information processing) in Winogradskyella jejuensis.
